Organism: Agromyces badenianii. Proteins placed by automatic annotation (unreviewed entries).

Member: beta-ketoacyl-[acyl-carrier-protein] synthase III (EC 2.3.1.180). Genes: fabH (DCE93_07065, A0A2S0WVY1)
  malonyl-[ACP] + acetyl-CoA + H(+) = 3-oxobutanoyl-[ACP] + CO2 + CoA [RHEA:12080]
Other members. Genes: acpP (DCE93_07060, A0A2S0WVS5)

Pathway: fatty acid biosynthesis (lipid metabolism) in Agromyces badenianii.
